Cardiolipin biosynthesis

Organism: Malus domestica
Source: Plant Reactome R-MDO-1119260; GO: cardiolipin biosynthetic process (GO:0032049)

Inferred computationally, by protein orthology, from the curated rice pathway; names of forms and residue numbers follow that pathway's proteins.

Part of: Fatty acid and lipid metabolism

Steps in order:

Reaction 1: CDP-DAG synthesis
Reaction: CTP [cytosol] + PA [cytosol] => CDP-DAG [endoplasmic reticulum membrane] + PPi [cytosol]
Enzyme or catalyst: Homologues of phosphatidate cytidylyltransferase [endoplasmic reticulum membrane], phosphatidate cytidylyltransferase activity (EC 2.7.7.41)
Where:
  PA = phosphatidate(2-)
  CDP-DAG = CDP-diacylglycerol(2-)
  Homologues of phosphatidate cytidylyltransferase = any of LOC103434443, MD10G0282200
Follows, from another pathway: Synthesis of phosphatidic acid (in Phospholipid biosynthesis I)
Followed by: step 2
Leads on, in another pathway, to: Synthesis of phosphatidylserine (in Phospholipid biosynthesis I)

Reaction 2: CDP-diacylglycerol+glycerol-3-phosphate-->phosphatidylglycerol phosphate+CMP
Reaction: CDP-DAG [mitochondrial inner membrane] + G3P [mitochondrial matrix] => CMP [mitochondrial matrix] + Phosphatidylglycerol phosphate [mitochondrial inner membrane]
Enzyme or catalyst: LOC103446708 [mitochondrial inner membrane], CDP-diacylglycerol-glycerol-3-phosphate 3-phosphatidyltransferase activity (EC 2.7.8.5)
Where:
  G3P = sn-glycerol 3-phosphate(2-)
  CMP = cytidine 5'-monophosphate(2-)
Followed by: step 3

Reaction 3: phosphatidylglycerol-phosphate+H2O-->phosphatidyl-glycerol+phosphate
Reaction: H2O [mitochondrial matrix] + Phosphatidylglycerol phosphate [mitochondrial inner membrane] => Pi [mitochondrial matrix] + L-1-phosphatidyl-glycerol [mitochondrial inner membrane]
Enzyme or catalyst: Homologues of Phosphatidylglycerophosphatase [mitochondrial matrix], phosphatidylglycerophosphatase activity (EC 3.1.3.27)
Where:
  L-1-phosphatidyl-glycerol = an L-1-phosphatidyl-glycerol
  Homologues of Phosphatidylglycerophosphatase = any of Phosphatidylglycerophosphatase (LOC103417228), Phosphatidylglycerophosphatase (MD09G0132800)
Followed by: step 4

Reaction 4: phosphatidyl-glycerol+CDP-diacylglycerol-->Cardiolipin+CMP
Reaction: L-1-phosphatidyl-glycerol [mitochondrial inner membrane] + CDP-DAG [mitochondrial inner membrane] => cardiolipin [mitochondrial inner membrane] + CMP [mitochondrial matrix]
Enzyme or catalyst: Homologues of cardiolipin synthase [mitochondrial inner membrane], cardiolipin synthase activity (EC 2.7.8)
Where:
  Homologues of cardiolipin synthase = any of LOC103433364, LOC103446943

Participating genes (7): LOC103417228, LOC103433364, LOC103434443, LOC103446708, LOC103446943, MD09G0132800, MD10G0282200